Inositol phosphate metabolism in Lachnospiraceae nov ERR2221212
Subsystem of AGORA2 Lachnospiraceae nov ERR2221212, a genome-scale metabolic model of Lachnospiraceae nov ERR2221212, version 2.01. It holds 6 reactions and 6 genes.
Reactions are grouped by the subsystem they have in other AGORA2 strains.

1. 5-deoxy-glucuronate isomerase (EC 5.3.1.-), EC 5.3.1.30
   5-Deoxy glucuronic acid <-> 2-deoxy-5-keto-D-gluconic acid  (cytoplasm)
   Genes: ERR2221212.contigs.RAST.CDS.5975
   MetaNetX MNXR18179

2. 2-Deoxy-5-Keto-D-gluconate kinase, EC 2.7.1.92
   ATP + 2-deoxy-5-keto-D-gluconic acid -> ADP + 6-phosphonato-5-dehydro-2-deoxy-D-gluconate(3-) + proton  (cytoplasm)
   Genes: (ERR2221212.contigs.RAST.CDS.158 or ERR2221212.contigs.RAST.CDS.159 or ERR2221212.contigs.RAST.CDS.6430) and ERR2221212.contigs.RAST.CDS.5975
   MetaNetX MNXR8291

3. Myo-Inositol 1-Phosphatase, EC 3.1.3.25
   Water + 1D-myo-inositol 1-phosphate(2-) -> myo-inositol + hydrogenphosphate  (cytoplasm)
   Genes: ERR2221212.contigs.RAST.CDS.961
   Rhea 27673; KEGG R01185; MetaNetX MNXR101570

4. inositol 2 dehydrogenase, EC 1.1.1.18
   myo-inositol + Nicotinamide adenine dinucleotide -> 2-Inosose + proton + Nicotinamide adenine dinucleotide - reduced  (cytoplasm)
   Genes: ERR2221212.contigs.RAST.CDS.6549
   MetaNetX MNXR3109

5. Myo-Inositol 3-Phosphatase, EC 3.1.3.25
   Water + 1D-myo-inositol 3-phosphate(2-) -> myo-inositol + hydrogenphosphate  (cytoplasm)
   Genes: ERR2221212.contigs.RAST.CDS.961
   Rhea 30742; KEGG R01187; MetaNetX MNXR101574

6. Myo-Inositol 4-Phosphatase, EC 3.1.3.25
   Water + 1D-myo-inositol 4-phosphate(2-) -> myo-inositol + hydrogenphosphate  (cytoplasm)
   Genes: ERR2221212.contigs.RAST.CDS.961
   Rhea 30738; KEGG R01186; MetaNetX MNXR101579

Genes: ERR2221212.contigs.RAST.CDS.5975, ERR2221212.contigs.RAST.CDS.158, ERR2221212.contigs.RAST.CDS.159, ERR2221212.contigs.RAST.CDS.6430, ERR2221212.contigs.RAST.CDS.6549, ERR2221212.contigs.RAST.CDS.961